formaldehyde oxidation VII (THF pathway) in Chordaria linearis
Subsystem of phaeogem Chordaria linearis, a genome-scale metabolic model of Chordaria linearis. It holds 4 reactions and 6 genes.

- an N10-formyltetrahydrofolate + H2O => a tetrahydrofolate + formate + H+ in the cytosol. 10-Formyltetrahydrofolate amidohydrolase, encoded by C_linearis_contig66_13915_1.
- formaldehyde + a tetrahydrofolate => a 5,10-methylenetetrahydrofolate + H2O in the cytosol. formaldehyde thf binding, no gene assigned.
- a 5,10-methylenetetrahydrofolate + NADP+ <=> a 5,10-methenyltetrahydrofolate + NADPH in the cytosol. 5,10-methylenetetrahydrofolate:NADP+ oxidoreductase, encoded by (C_linearis_contig1_269_1) or (C_linearis_contig36_9072_1) or (C_linearis_contig19_4618_1) or (C_linearis_contig53_12321_1) or (C_linearis_contig3_7539_1).
- a 5,10-methenyltetrahydrofolate + H2O <=> an N10-formyltetrahydrofolate + H+ in the cytosol. 5,10-Methenyltetrahydrofolate 5-hydrolase(decyclizing), encoded by (C_linearis_contig36_9072_1) or (C_linearis_contig19_4618_1) or (C_linearis_contig53_12321_1) or (C_linearis_contig3_7539_1).